One subsystem of AGORA2 Variovorax paradoxus H108, a genome-scale metabolic model of Variovorax paradoxus H108, version 2.01: 305 reactions (part 1 of 2).

1. meso-2,6-Diaminoheptanedioate diffusion extracellular to periplasm
   meso-2,6-Diaminoheptanedioate [extracellular space] <=> meso-2,6-Diaminoheptanedioate [periplasm]

2. meso-2,6-Diaminoheptanedioate transport via proton symport, reversible, periplasmatic
   meso-2,6-Diaminoheptanedioate [periplasm] + H+ [periplasm] <=> meso-2,6-Diaminoheptanedioate [cytosol] + H+ [cytosol]

3. 2-Hydroxyphenylacetate diffusion extracellular to periplasm
   2-Hydroxyphenylacetate [extracellular space] <=> 2-Hydroxyphenylacetate [periplasm]

4. 2-Hydroxyphenylacetate transport in via proton symport reversible, periplasmatic
   2-Hydroxyphenylacetate [periplasm] + H+ [periplasm] <=> 2-Hydroxyphenylacetate [cytosol] + H+ [cytosol]

5. (3,4-dihydroxyphenyl)acetate diffusion extracellular to periplasm
   (3,4-dihydroxyphenyl)acetate [extracellular space] <=> (3,4-dihydroxyphenyl)acetate [periplasm]

6. (3,4-dihydroxyphenyl)acetate transport in via proton symport reversible, periplasmatic
   (3,4-dihydroxyphenyl)acetate [periplasm] + H+ [periplasm] <=> (3,4-dihydroxyphenyl)acetate [cytosol] + H+ [cytosol]

7. 3-Hydroxyphenylacetate diffusion extracellular to periplasm
   3-Hydroxyphenylacetate [extracellular space] <=> 3-Hydroxyphenylacetate [periplasm]

8. 3-Hydroxyphenylacetate transport in via proton symport reversible, periplasmatic
   3-Hydroxyphenylacetate [periplasm] + H+ [periplasm] <=> 3-Hydroxyphenylacetate [cytosol] + H+ [cytosol]

9. acetoacetate diffusion extracellular to periplasm
   Acetoacetate [extracellular space] <=> Acetoacetate [periplasm]

10. Acetoacetate Transport via Proton Symport, periplasmatic
   Acetoacetate [periplasm] + H+ [periplasm] <=> Acetoacetate [cytosol] + H+ [cytosol]

11. acetaldehyde diffusion extracellular to periplasm
   Acetaldehyde [extracellular space] <=> Acetaldehyde [periplasm]

12. Acetaldehyde Reversible Transport, periplasmatic
   Acetaldehyde [periplasm] <=> Acetaldehyde [cytosol]

13. N-acetyl-D-glucosamine diffusion extracellular to periplasm
   N-acetyl-D-glucosamine [extracellular space] <=> N-acetyl-D-glucosamine [periplasm]

14. N-Acetyl-D-glucosamine transport via PEP:Pyr PTS, periplasmatic
   N-acetyl-D-glucosamine [periplasm] + Phosphoenolpyruvate [cytosol] => N-acetyl-D-glucosamine 6-phosphate(2-) [cytosol] + Pyruvate [cytosol]

15. Transport of Pyruvate Reversible via Proton Symport, periplasmatic
   H+ [periplasm] + Pyruvate [periplasm] <=> H+ [cytosol] + Pyruvate [cytosol]

16. acetate diffusion extracellular to periplasm
   Acetate [extracellular space] <=> Acetate [periplasm]

17. acetate transporter, periplasmatic
   Acetate [periplasm] <=> Acetate [cytosol]

18. Adenine diffusion extracellular to periplasm
   Adenine [extracellular space] <=> Adenine [periplasm]

19. adenine transport in via proton symport, reversible, periplasmatic
   Adenine [periplasm] + H+ [periplasm] <=> Adenine [cytosol] + H+ [cytosol]

20. Adenosylcobalamin diffusion extracellular to periplasm
   Adenosylcobalamin [extracellular space] <=> Adenosylcobalamin [periplasm]

21. Adenosylcobalamin transport via ABC system, periplasmatic
   Adenosylcobalamin [periplasm] + ATP [cytosol] + H2O [cytosol] => Adenosylcobalamin [cytosol] + ADP [cytosol] + H+ [cytosol] + phosphate [cytosol]

22. 2-Oxoglutarate diffusion extracellular to periplasm
   2-Oxoglutarate [extracellular space] <=> 2-Oxoglutarate [periplasm]

23. 2-oxoglutarate reversible transport via symport, periplasmatic
   2-Oxoglutarate [periplasm] + H+ [periplasm] <=> 2-Oxoglutarate [cytosol] + H+ [cytosol]

24. L-alanyl-L-aspartate diffusion extracellular to periplasm
   L-alanyl-L-aspartate [extracellular space] <=> L-alanyl-L-aspartate [periplasm]

25. L-alanyl-L-aspartate transport via ABC system, periplasmatic
   L-alanyl-L-aspartate [periplasm] + ATP [cytosol] + H2O [cytosol] => ADP [cytosol] + L-alanyl-L-aspartate [cytosol] + H+ [cytosol] + phosphate [cytosol]

26. L-alanyl-L-glutamine diffusion extracellular to periplasm
   L-alanyl-L-glutamine [extracellular space] <=> L-alanyl-L-glutamine [periplasm]

27. L-alanyl-L-glutamine transport via ABC system, periplasmatic
   L-alanyl-L-glutamine [periplasm] + ATP [cytosol] + H2O [cytosol] => ADP [cytosol] + L-alanyl-L-glutamine [cytosol] + H+ [cytosol] + phosphate [cytosol]

28. L-alanyl-L-glutamate diffusion extracellular to periplasm
   L-alanyl-L-glutamate [extracellular space] <=> L-alanyl-L-glutamate [periplasm]

29. L-alanyl-L-glutamate transport via ABC system, periplasmatic
   L-alanyl-L-glutamate [periplasm] + ATP [cytosol] + H2O [cytosol] => ADP [cytosol] + L-alanyl-L-glutamate [cytosol] + H+ [cytosol] + phosphate [cytosol]

30. L-alanylglycine diffusion extracellular to periplasm
   L-alanylglycine [extracellular space] <=> L-alanylglycine [periplasm]

31. L-alanylglycine transport via ABC system, periplasmatic
   L-alanylglycine [periplasm] + ATP [cytosol] + H2O [cytosol] => ADP [cytosol] + L-alanylglycine [cytosol] + H+ [cytosol] + phosphate [cytosol]

32. L-alanyl-L-histidine diffusion extracellular to periplasm
   L-alanyl-L-histidine [extracellular space] <=> L-alanyl-L-histidine [periplasm]

33. L-alanyl-L-histidine transport via ABC system, periplasmatic
   L-alanyl-L-histidine [periplasm] + ATP [cytosol] + H2O [cytosol] => ADP [cytosol] + L-alanyl-L-histidine [cytosol] + H+ [cytosol] + phosphate [cytosol]

34. L-alanyl-L-leucine diffusion extracellular to periplasm
   L-alanyl-L-leucine [extracellular space] <=> L-alanyl-L-leucine [periplasm]

35. L-alanyl-L-leucine transport via ABC system, periplasmatic
   L-alanyl-L-leucine [periplasm] + ATP [cytosol] + H2O [cytosol] => ADP [cytosol] + L-alanyl-L-leucine [cytosol] + H+ [cytosol] + phosphate [cytosol]

36. L-alanyl-L-threonine diffusion extracellular to periplasm
   L-alanyl-L-threonine [extracellular space] <=> L-alanyl-L-threonine [periplasm]

37. L-alanyl-L-threonine transport via ABC system, periplasmatic
   L-alanyl-L-threonine [periplasm] + ATP [cytosol] + H2O [cytosol] => ADP [cytosol] + L-alanyl-L-threonine [cytosol] + H+ [cytosol] + phosphate [cytosol]

38. L-alanine diffusion extracellular to periplasm
   L-alanine [extracellular space] <=> L-alanine [periplasm]

39. L-Alanine Reversible Transport via Proton Symport, periplasmatic
   L-alanine [periplasm] + H+ [periplasm] <=> L-alanine [cytosol] + H+ [cytosol]

40. L-arabinose diffusion extracellular to periplasm
   L-arabinose [extracellular space] <=> L-arabinose [periplasm]

41. L-arabinose transport via ABC system, periplasmatic, EC 3.6.3.17
   L-arabinose [periplasm] + ATP [cytosol] + H2O [cytosol] => ADP [cytosol] + L-arabinose [cytosol] + H+ [cytosol] + phosphate [cytosol]

42. Arbutin diffusion extracellular to periplasm
   Arbutin [extracellular space] <=> Arbutin [periplasm]

43. arbutin transport via PEP:Pyr PTS, periplasmatic
   Arbutin [periplasm] + Phosphoenolpyruvate [cytosol] => Arbutin 6-phosphate [cytosol] + Pyruvate [cytosol]

44. arsenite diffusion extracellular to periplasm
   arsenite [extracellular space] <=> arsenite [periplasm]

45. arsenite transport via diffusion, periplasmatic
   arsenite [periplasm] <=> arsenite [cytosol]

46. arsenate diffusion extracellular to periplasm
   arsenate [extracellular space] <=> arsenate [periplasm]

47. Arsenate transport via permease, periplasmatic
   arsenate [periplasm] <=> arsenate [cytosol]

48. L-aspartate diffusion extracellular to periplasm
   L-aspartate [extracellular space] <=> L-aspartate [periplasm]

49. L-aspartate transport via ABC system, periplasmatic, EC 3.6.3.21
   L-aspartate [periplasm] + ATP [cytosol] + H2O [cytosol] => ADP [cytosol] + L-aspartate [cytosol] + H+ [cytosol] + phosphate [cytosol]

50. L-aspartate reversible transport via proton symport, periplasmatic
   L-aspartate [periplasm] + H+ [periplasm] <=> L-aspartate [cytosol] + H+ [cytosol]

51. Aspartate transport via proton symport (2 H) irreversible, periplasmatic
   L-aspartate [periplasm] + 2 H+ [periplasm] => L-aspartate [cytosol] + 2 H+ [cytosol]

52. Biotin diffusion extracellular to periplasm
   Biotin [extracellular space] <=> Biotin [periplasm]

53. Biotin transport via ABC system, periplasmatic
   ATP [cytosol] + Biotin [periplasm] + H2O [cytosol] => ADP [cytosol] + Biotin [cytosol] + H+ [cytosol] + phosphate [cytosol]

54. butanesulfonate diffusion extracellular to periplasm
   butanesulfonate [extracellular space] <=> butanesulfonate [periplasm]

55. butanesulfonate transport via ABC system, periplasmatic
   ATP [cytosol] + butanesulfonate [periplasm] + H2O [cytosol] => ADP [cytosol] + butanesulfonate [cytosol] + H+ [cytosol] + phosphate [cytosol]

56. butyrate diffusion extracellular to periplasm
   Butyrate [extracellular space] <=> Butyrate [periplasm]

57. Butyrate Transport via Proton Symport, Reversible, periplasmatic
   Butyrate [periplasm] + H+ [periplasm] <=> Butyrate [cytosol] + H+ [cytosol]

58. Benzamide transport via proton symport, periplasm
   Benzamide [periplasm] + H+ [periplasm] <=> Benzamide [cytosol] + H+ [cytosol]

59. beta-glucuronidase reaction product export Benzoate, periplasmatic
   benzoate [cytosol] => benzoate [periplasm]

60. benzoate diffusion extracellular to periplasm
   benzoate [extracellular space] <=> benzoate [periplasm]

61. calcium(2+) diffusion extracellular to periplasm, EC 3.6.3.8
   calcium(2+) [extracellular space] <=> calcium(2+) [periplasm]

62. Calcium transport via proton antiport, irreversible, periplasmatic
   calcium(2+) [periplasm] + H+ [cytosol] => calcium(2+) [cytosol] + H+ [periplasm]

63. Cob(I)alamin diffusion extracellular to periplasm
   Cob(I)alamin [extracellular space] <=> Cob(I)alamin [periplasm]

64. Cob(1)alamin transport via ABC system, periplasmatic, EC 3.6.3.33
   ATP [cytosol] + Cob(I)alamin [periplasm] + H2O [cytosol] => ADP [cytosol] + Cob(I)alamin [cytosol] + H+ [cytosol] + phosphate [cytosol]

65. Cob(II)alamin diffusion extracellular to periplasm
   Cob(II)alamin [extracellular space] <=> Cob(II)alamin [periplasm]

66. Cob(II)alamin transport via ABC system, periplasmatic
   ATP [cytosol] + Cob(II)alamin [periplasm] + H2O [cytosol] => ADP [cytosol] + Cob(II)alamin [cytosol] + H+ [cytosol] + phosphate [cytosol]

67. cadmium transport out via ABC system, periplasmatic
   ATP [cytosol] + Cadmium [cytosol] + H2O [cytosol] => ADP [cytosol] + Cadmium [periplasm] + H+ [cytosol] + phosphate [cytosol]

68. cadmium transport out via antiport, reversible, periplasmatic
   Cadmium [cytosol] + H+ [periplasm] + potassium [periplasm] <=> Cadmium [periplasm] + H+ [cytosol] + potassium [cytosol]

69. Cadmium diffusion extracellular to periplasm
   Cadmium [extracellular space] <=> Cadmium [periplasm]

70. potassium transport via uniport reversible (facilitated diffusion), periplasmatic
   potassium [periplasm] <=> potassium [cytosol]

71. ZN2t4, periplasmatic
   H+ [periplasm] + potassium [periplasm] + Zinc [cytosol] <=> H+ [cytosol] + potassium [cytosol] + Zinc [periplasm]

72. Zinc diffusion extracellular to periplasm
   Zinc [extracellular space] <=> Zinc [periplasm]

73. L-cysteinylglycine diffusion extracellular to periplasm
   L-cysteinylglycine [extracellular space] <=> L-cysteinylglycine [periplasm]

74. L-cysteinylglycine transport via ABC system, periplasmatic
   ATP [cytosol] + L-cysteinylglycine [periplasm] + H2O [cytosol] => ADP [cytosol] + L-cysteinylglycine [cytosol] + H+ [cytosol] + phosphate [cytosol]

75. Citrate diffusion extracellular to periplasm
   Citrate [extracellular space] <=> Citrate [periplasm]

76. citrate transport in via proton symport, periplasmatic
   Citrate [periplasm] + H+ [periplasm] => Citrate [cytosol] + H+ [cytosol]

77. iron (III) dicitrate transport via ABC system, periplasmatic
   ATP [cytosol] + 2 Citrate [periplasm] + Fe3+ [periplasm] + H2O [cytosol] => ADP [cytosol] + 2 Citrate [cytosol] + Fe3+ [cytosol] + H+ [cytosol] + phosphate [cytosol]

78. Chloride diffusion extracellular to periplasm
   Chloride [extracellular space] <=> Chloride [periplasm]

79. Major Facilitator(MFS) TCDB:2.A.1.14.6, periplasmatic
   Chloride [periplasm] <=> Chloride [cytosol]

80. carbon dioxide diffusion extracellular to periplasm
   CO2 [extracellular space] <=> CO2 [periplasm]

81. CO2 Transporter via Diffusion, periplasmatic
   CO2 [periplasm] <=> CO2 [cytosol]

82. Co2+ diffusion extracellular to periplasm
   Co2+ [extracellular space] <=> Co2+ [periplasm]

83. cobalt transport in/out via permease (no H+), periplasmatic
   Co2+ [cytosol] <=> Co2+ [periplasm]

84. Cu2+ diffusion extracellular to periplasm
   Cu2+ [extracellular space] <=> Cu2+ [periplasm]

85. Copper transport via ABC system, periplasmatic
   ATP [cytosol] + Cu2+ [periplasm] + H2O [cytosol] => ADP [cytosol] + Cu2+ [cytosol] + H+ [cytosol] + phosphate [cytosol]

86. Copper export via ATPase, periplasmatic
   ATP [cytosol] + Cu2+ [cytosol] + H2O [cytosol] => ADP [cytosol] + Cu2+ [periplasm] + H+ [cytosol] + phosphate [cytosol]

87. Cyanate diffusion extracellular to periplasm
   Cyanate [extracellular space] <=> Cyanate [periplasm]

88. Cyanate transport via proton symport, periplasmatic
   Cyanate [periplasm] + H+ [periplasm] => Cyanate [cytosol] + H+ [cytosol]

89. L-cysteine diffusion extracellular to periplasm
   L-cysteine [extracellular space] <=> L-cysteine [periplasm]

90. 2,3-dihydroxicinnamic acid diffusion extracellular to periplasm
   2,3-dihydroxicinnamic acid [extracellular space] <=> 2,3-dihydroxicinnamic acid [periplasm]

91. 2,3-dihydroxicinnamic acid transport in via proton symport reversible, periplasmatic
   2,3-dihydroxicinnamic acid [periplasm] + H+ [periplasm] <=> 2,3-dihydroxicinnamic acid [cytosol] + H+ [cytosol]

92. 3-(2,3-Dihydroxyphenyl)propanoate diffusion extracellular to periplasm
   3-(2,3-Dihydroxyphenyl)propanoate [extracellular space] <=> 3-(2,3-Dihydroxyphenyl)propanoate [periplasm]

93. 3-(2,3-Dihydroxyphenyl)propanoate transport in via proton symport reversible, periplasmatic
   3-(2,3-Dihydroxyphenyl)propanoate [periplasm] + H+ [periplasm] <=> 3-(2,3-Dihydroxyphenyl)propanoate [cytosol] + H+ [cytosol]

94. 2-deoxy-D-ribose diffusion extracellular to periplasm
   2-deoxy-D-ribose [extracellular space] <=> 2-deoxy-D-ribose [periplasm]

95. Deoxyribose transport via ABC system, periplasmatic
   ATP [cytosol] + 2-deoxy-D-ribose [periplasm] + H2O [cytosol] => ADP [cytosol] + 2-deoxy-D-ribose [cytosol] + H+ [cytosol] + phosphate [cytosol]

96. etha[c] diffusion extracellular to periplasm
   Ethanolamine [extracellular space] <=> Ethanolamine [periplasm]

97. Ethanolamine transport in via proton symport, periplasmatic
   Ethanolamine [periplasm] + H+ [periplasm] => Ethanolamine [cytosol] + H+ [cytosol]

98. ethanesulfonate diffusion extracellular to periplasm
   ethanesulfonate [extracellular space] <=> ethanesulfonate [periplasm]

99. ethanesulfonate transport via ABC system, periplasmatic
   ATP [cytosol] + ethanesulfonate [periplasm] + H2O [cytosol] => ADP [cytosol] + ethanesulfonate [cytosol] + H+ [cytosol] + phosphate [cytosol]

100. ethanol diffusion extracellular to periplasm
   Ethanol [extracellular space] <=> Ethanol [periplasm]

101. ethanol reversible transport via proton symport, periplasmatic
   Ethanol [periplasm] + H+ [periplasm] <=> Ethanol [cytosol] + H+ [cytosol]

102. Fe2+ diffusion extracellular to periplasm
   Fe2+ [extracellular space] <=> Fe2+ [periplasm]

103. iron (II) transport via ABC system, periplasmatic
   ATP [cytosol] + Fe2+ [periplasm] + H2O [cytosol] => ADP [cytosol] + Fe2+ [cytosol] + H+ [cytosol] + phosphate [cytosol]

104. Fe3+ diffusion extracellular to periplasm
   Fe3+ [extracellular space] <=> Fe3+ [periplasm]

105. iron (III) transport via ABC system, periplasmatic, EC 3.6.3.30
   ATP [cytosol] + Fe3+ [periplasm] + H2O [cytosol] => ADP [cytosol] + Fe3+ [cytosol] + H+ [cytosol] + phosphate [cytosol]

106. iron III transport, periplasmatic
   Fe3+ [periplasm] => Fe3+ [cytosol]

107. D-Fructose diffusion extracellular to periplasm
   D-Fructose [extracellular space] <=> D-Fructose [periplasm]

108. D-fructose transport via PEP:Pyr PTS, periplasmatic
   D-Fructose [periplasm] + Phosphoenolpyruvate [cytosol] => D-Fructose 1-phosphate [cytosol] + Pyruvate [cytosol]

109. Fumarate diffusion extracellular to periplasm
   Fumarate [extracellular space] <=> Fumarate [periplasm]

110. Fumarate transport via proton symport (2 H), periplasmatic
   Fumarate [periplasm] + 2 H+ [periplasm] => Fumarate [cytosol] + 2 H+ [cytosol]

111. fumarate reversible transport via symport, periplasmatic
   Fumarate [periplasm] + H+ [periplasm] <=> Fumarate [cytosol] + H+ [cytosol]

112. D-Galactonate diffusion extracellular to periplasm
   D-Galactonate [extracellular space] <=> D-Galactonate [periplasm]

113. D-galactonate transport via proton symport, reversible, periplasmatic
   D-Galactonate [periplasm] + H+ [periplasm] <=> D-Galactonate [cytosol] + H+ [cytosol]

114. galactitol diffusion extracellular to periplasm
   galactitol [extracellular space] <=> galactitol [periplasm]

115. Galactitol transport via PEP:Pyr PTS, periplasmatic
   galactitol [periplasm] + Phosphoenolpyruvate [cytosol] => Galactitol 1-phosphate [cytosol] + Pyruvate [cytosol]

116. D-Galactose diffusion extracellular to periplasm
   D-Galactose [extracellular space] <=> D-Galactose [periplasm]

117. D-galactose transport via ABC system, periplasmatic, EC 3.6.3.17
   ATP [cytosol] + D-Galactose [periplasm] + H2O [cytosol] => ADP [cytosol] + D-Galactose [cytosol] + H+ [cytosol] + phosphate [cytosol]

118. D-Glucosamine diffusion extracellular to periplasm
   D-Glucosamine [extracellular space] <=> D-Glucosamine [periplasm]

119. D-glucosamine transport via PEP:Pyr PTS, periplasmatic
   D-Glucosamine [periplasm] + Phosphoenolpyruvate [cytosol] => D-Glucosamine 6-phosphate [cytosol] + Pyruvate [cytosol]

120. glycolaldehyde diffusion extracellular to periplasm
   glycolaldehyde [extracellular space] <=> glycolaldehyde [periplasm]

121. Glycoaldehydye reversible transport, periplasmatic
   glycolaldehyde [periplasm] <=> glycolaldehyde [cytosol]

122. D-gluconate diffusion extracellular to periplasm
   D-gluconate [extracellular space] <=> D-gluconate [periplasm]

123. D-gluconate transport via proton symport, reversible, periplasmatic
   D-gluconate [periplasm] + H+ [periplasm] <=> D-gluconate [cytosol] + H+ [cytosol]

124. D-glucose diffusion extracellular to periplasm
   D-glucose [extracellular space] <=> D-glucose [periplasm]

125. D-glucose transport via ABC system, periplasmatic, EC 3.6.3.17
   ATP [cytosol] + D-glucose [periplasm] + H2O [cytosol] => ADP [cytosol] + D-glucose [cytosol] + H+ [cytosol] + phosphate [cytosol]

126. D-glucose transport via PEP:Pyr PTS, periplasmatic
   D-glucose [periplasm] + Phosphoenolpyruvate [cytosol] => D-Glucose 6-phosphate [cytosol] + Pyruvate [cytosol]

127. L-glutamine diffusion extracellular to periplasm
   L-glutamine [extracellular space] <=> L-glutamine [periplasm]

128. L-glutamine transport via ABC system, periplasmatic, EC 3.6.3.21
   ATP [cytosol] + L-glutamine [periplasm] + H2O [cytosol] => ADP [cytosol] + L-glutamine [cytosol] + H+ [cytosol] + phosphate [cytosol]

129. L-glutamate diffusion extracellular to periplasm
   L-glutamate [extracellular space] <=> L-glutamate [periplasm]

130. L-glutamate transport via ABC system, periplasmatic, EC 3.6.3.21
   ATP [cytosol] + L-glutamate [periplasm] + H2O [cytosol] => ADP [cytosol] + L-glutamate [cytosol] + H+ [cytosol] + phosphate [cytosol]

131. L-glutamate transport via proton symport, reversible, periplasmatic
   L-glutamate [periplasm] + H+ [periplasm] <=> L-glutamate [cytosol] + H+ [cytosol]

132. Glycyl-L-asparagine diffusion extracellular to periplasm
   Glycyl-L-asparagine [extracellular space] <=> Glycyl-L-asparagine [periplasm]

133. Glycyl-L-asparagine transport via ABC system, periplasmatic
   ATP [cytosol] + Glycyl-L-asparagine [periplasm] + H2O [cytosol] => ADP [cytosol] + Glycyl-L-asparagine [cytosol] + H+ [cytosol] + phosphate [cytosol]

134. Glycyl-L-aspartate diffusion extracellular to periplasm
   Glycyl-L-aspartate [extracellular space] <=> Glycyl-L-aspartate [periplasm]

135. Glycyl-L-aspartate transport via ABC system, periplasmatic
   ATP [cytosol] + Glycyl-L-aspartate [periplasm] + H2O [cytosol] => ADP [cytosol] + Glycyl-L-aspartate [cytosol] + H+ [cytosol] + phosphate [cytosol]

136. glycine betaine diffusion extracellular to periplasm
   glycine betaine [extracellular space] <=> glycine betaine [periplasm]

137. Glycine betaine transport via ABC system, periplasmatic
   ATP [cytosol] + glycine betaine [periplasm] + H2O [cytosol] => ADP [cytosol] + glycine betaine [cytosol] + H+ [cytosol] + phosphate [cytosol]

138. Glycerol 3-phosphate diffusion extracellular to periplasm
   Glycerol 3-phosphate [extracellular space] <=> Glycerol 3-phosphate [periplasm]

139. sn-Glycerol 3-phosphate transport via ABC system, periplasmatic, EC 3.6.3.20
   ATP [cytosol] + Glycerol 3-phosphate [periplasm] + H2O [cytosol] => ADP [cytosol] + Glycerol 3-phosphate [cytosol] + H+ [cytosol] + phosphate [cytosol]

140. Gly-Cys diffusion extracellular to periplasm
   Gly-Cys [extracellular space] <=> Gly-Cys [periplasm]

141. Gly-Cys ABC transporter, periplasmatic
   ATP [cytosol] + Gly-Cys [periplasm] + H2O [cytosol] => ADP [cytosol] + Gly-Cys [cytosol] + H+ [cytosol] + phosphate [cytosol]

142. Glycerol diffusion extracellular to periplasm
   Glycerol [extracellular space] <=> Glycerol [periplasm]

143. Glycerol Transport via Channel, periplasmatic
   Glycerol [cytosol] <=> Glycerol [periplasm]

144. Glycyl-L-glutamine diffusion extracellular to periplasm
   Glycyl-L-glutamine [extracellular space] <=> Glycyl-L-glutamine [periplasm]

145. Glycyl-L-glutamine transport via ABC system, periplasmatic
   ATP [cytosol] + Glycyl-L-glutamine [periplasm] + H2O [cytosol] => ADP [cytosol] + Glycyl-L-glutamine [cytosol] + H+ [cytosol] + phosphate [cytosol]

146. Glycyl-L-glutamate diffusion extracellular to periplasm
   Glycyl-L-glutamate [extracellular space] <=> Glycyl-L-glutamate [periplasm]

147. Glycyl-L-glutamate transport via ABC system, periplasmatic
   ATP [cytosol] + Glycyl-L-glutamate [periplasm] + H2O [cytosol] => ADP [cytosol] + Glycyl-L-glutamate [cytosol] + H+ [cytosol] + phosphate [cytosol]

148. Glycylleucine diffusion extracellular to periplasm
   Glycylleucine [extracellular space] <=> Glycylleucine [periplasm]

149. Transport of Glycylleucine by the Apical Pept1 Amino Acid Transporters, periplasmatic
   Glycylleucine [periplasm] + H+ [periplasm] => Glycylleucine [cytosol] + H+ [cytosol]

Subsystem: Transport, periplasmatic